Organism: Rubrivivax rivuli. Proteins placed by automatic annotation (unreviewed entries).

Sub-pathway: D-glyceraldehyde 3-phosphate and glycerone phosphate from D-glucose
Step 2 of 4: glucose-6-phosphate isomerase (EC 5.3.1.9). Genes: pgi (EOE66_07135, A0A437RL51)
  alpha-D-glucose 6-phosphate = beta-D-fructose 6-phosphate [RHEA:11816]
Step 4 of 4: fructose-bisphosphate aldolase (EC 4.1.2.13). Genes: EOE66_08495 (A0A437RLR9)
  beta-D-fructose 1,6-bisphosphate = D-glyceraldehyde 3-phosphate + dihydroxyacetone phosphate [RHEA:14729]

Sub-pathway: D-glyceraldehyde 3-phosphate from glycerone phosphate
Step 1 of 1: triose-phosphate isomerase (EC 5.3.1.1). Genes: tpiA (EOE66_13890, A0A437RER3)
  D-glyceraldehyde 3-phosphate = dihydroxyacetone phosphate [RHEA:18585]

Sub-pathway: pyruvate from D-glyceraldehyde 3-phosphate
Step 2 of 5: phosphoglycerate kinase (EC 2.7.2.3). Genes: pgk (EOE66_08525, A0A437RMC4)
  (2R)-3-phosphoglycerate + ATP = (2R)-3-phospho-glyceroyl phosphate + ADP [RHEA:14801]
Step 3 of 5: phosphoglycerate mutase (2,3-diphosphoglycerate-dependent) (EC 5.4.2.11); phosphoglycerate mutase (2,3-diphosphoglycerate-independent) (EC 5.4.2.12). Genes: gpmA (EOE66_08255, A0A437RLR6)
  (2R)-2-phosphoglycerate = (2R)-3-phosphoglycerate [RHEA:15901]
Step 4 of 5: phosphopyruvate hydratase (EC 4.2.1.11). Genes: eno (EOE66_13550, A0A437REJ4)
  (2R)-2-phosphoglycerate = phosphoenolpyruvate + H2O [RHEA:10164]
Step 5 of 5: pyruvate kinase (EC 2.7.1.40). Genes: pyk (EOE66_08515, A0A437RLT4)
  pyruvate + ATP = phosphoenolpyruvate + ADP + H(+) [RHEA:18157]

Pathway: glycolysis (carbohydrate degradation) in Rubrivivax rivuli.
